MapMan bin: secondary metabolism > phenylpropanoids > unspecified
Species: Eucalyptus grandis
Database: MapMan bin assignment (MapMan 3, Phytozome 201)
Identifier: 16.2.99.1006
Parent bin: secondary metabolism > phenylpropanoids > unspecified

Genes assigned to this bin (1):
- coumarine
